DUMP biosynthesis in Neorhizobium alkalisoli

Class: Pyrimidine metabolism. Proteins placed by automatic annotation (unreviewed entries).

Sub-pathway: dUMP from dCTP (dUTP route)
Step 2 of 2: dUTP diphosphatase (EC 3.6.1.23). Genes: dut (FHW37_104305, A0A561QRP3)
  dUTP + H2O = dUMP + diphosphate + H(+) [RHEA:10248]
